Purine nucleoside salvage in Ectothiorhodospira mobilis

Class: Purine metabolism. Proteins placed by automatic annotation (unreviewed entries).

Member: S-methyl-5'-thioinosine phosphorylase (EC 2.4.2.44). Genes: SAMN05421721_10291 (A0A1I4PNT9)
  S-methyl-5'-thioinosine + phosphate = 5-(methylsulfanyl)-alpha-D-ribose 1-phosphate + hypoxanthine [RHEA:30643]
